LPS lipid A biosynthesis in Kribbella italica

Class: Bacterial outer membrane biogenesis. Proteins placed by automatic annotation (unreviewed entries).

Member: glucosamine-1-phosphate N-acetyltransferase (EC 2.3.1.157); UDP-N-acetylglucosamine diphosphorylase (EC 2.7.7.23). Genes: glmU (HDA39_004381, A0A7W9MVV3)
  alpha-D-glucosamine 1-phosphate + acetyl-CoA = N-acetyl-alpha-D-glucosamine 1-phosphate + CoA + H(+) [RHEA:13725]
  N-acetyl-alpha-D-glucosamine 1-phosphate + UTP + H(+) = UDP-N-acetyl-alpha-D-glucosamine + diphosphate [RHEA:13509]
